# Araip.SN6G0 targets (part 1 of 2)

Organism: Arachis ipaensis
Source: PlantRegMap
Method: promoter motif matches that lie in conserved elements or pass the FunTFBS conservation filter

Targets with a functional binding site (FunTFBS) (1210):
Araip.001AN, Araip.0060U, Araip.00MDP, Araip.01GAL, Araip.01HLY, Araip.01RC7, Araip.01TZE, Araip.01WPA, Araip.023SU, Araip.024P3, Araip.02677, Araip.03SFR, Araip.066L2, Araip.079D5, Araip.07K6B, Araip.07S62, Araip.07WII, Araip.08MMK, Araip.093NU, Araip.0A64E, Araip.0AN9G, Araip.0B1IX, Araip.0B4QP, Araip.0BY3V, Araip.0CW1D,
Araip.0D7B5, Araip.0DI0L, Araip.0F5DZ, Araip.0GM4I, Araip.0GZ9Y, Araip.0IT0T, Araip.0LA9D, Araip.0LJ0X, Araip.0MH49, Araip.0N9JC, Araip.0Q8IW, Araip.0RA9U, Araip.0SL9L, Araip.0U07W, Araip.0U4IT, Araip.0U7T7, Araip.0U8TC, Araip.0UT96, Araip.0V849, Araip.0W88B, Araip.0WD88, Araip.0WQ3I, Araip.0XA60, Araip.0Y9WP, Araip.11SIA,
Araip.11VE0, Araip.139GK, Araip.13XPZ, Araip.145IN, Araip.14LC2, Araip.14Y2S, Araip.15I1Q, Araip.1618Q, Araip.1626V, Araip.1647R, Araip.165AU, Araip.16F3N, Araip.17PIN, Araip.19KXY, Araip.1A3A7, Araip.1A4HT, Araip.1AR5V, Araip.1BP5E, Araip.1CM43, Araip.1D0VV, Araip.1E1W9, Araip.1E3FG, Araip.1F0LK, Araip.1G2UE, Araip.1G3ZP,
Araip.1GB59, Araip.1HV1C, Araip.1IA8L, Araip.1J1QP, Araip.1LA75, Araip.1LN4P, Araip.1ML5Q, Araip.1MS7W, Araip.1Q6X0, Araip.1US6C, Araip.1XA3H, Araip.1Y2TY, Araip.20KB9, Araip.217TR, Araip.21ZQM, Araip.22SA0, Araip.254CS, Araip.25AA9, Araip.25B03, Araip.277V7, Araip.27X1B, Araip.29KUE, Araip.29WLV, Araip.29YPW, Araip.2BE6W,
Araip.2C4GY, Araip.2CB81, Araip.2CR87, Araip.2D919, Araip.2EL0K, Araip.2FA65, Araip.2I17C, Araip.2KC4D, Araip.2LX3X, Araip.2NT8C, Araip.2R6ZS, Araip.2S2EB, Araip.2SE5Z, Araip.2T40G, Araip.2T9EV, Araip.2U4MN, Araip.2VK2R, Araip.2W24M, Araip.2Y7I4, Araip.2Y9FZ, Araip.2Z0LB, Araip.2ZD7B, Araip.2ZM4G, Araip.30SRM, Araip.31654,
Araip.32407, Araip.32BMQ, Araip.32E1J, Araip.32U31, Araip.33TAA, Araip.34D6V, Araip.36GXX, Araip.36N3W, Araip.36RIF, Araip.36XSB, Araip.387TH, Araip.38HH3, Araip.38KWX, Araip.39I4K, Araip.3A6UX, Araip.3B4QB, Araip.3CT8T, Araip.3DN9J, Araip.3GT2G, Araip.3IB6L, Araip.3K50N, Araip.3M1WU, Araip.3Q92W, Araip.3V5MT, Araip.3V9YR,
Araip.3VC5E, Araip.3X7VM, Araip.3YI3V, Araip.40NG2, Araip.413XT, Araip.428N7, Araip.42ZS4, Araip.43DCR, Araip.43P31, Araip.451UD, Araip.452AM, Araip.4651R, Araip.46U9C, Araip.47LJN, Araip.47VBZ, Araip.47YQM, Araip.49NDK, Araip.4C6Y1, Araip.4CP33, Araip.4D2JT, Araip.4E61M, Araip.4F069, Araip.4F3WA, Araip.4GV9R, Araip.4H12E,
Araip.4JA2X, Araip.4KH5L, Araip.4KZ9R, Araip.4LY14, Araip.4M085, Araip.4M43Y, Araip.4N15D, Araip.4P18L, Araip.4S4ZY, Araip.4S8L2, Araip.4SN9W, Araip.4US9L, Araip.4V6RH, Araip.4X4MZ, Araip.4X5QN, Araip.4Y2LM, Araip.51AQW, Araip.51LK9, Araip.51XF1, Araip.52W1Y, Araip.52ZAW, Araip.55MN4, Araip.55QND, Araip.55WJR, Araip.56LBV,
Araip.56MFZ, Araip.57R3H, Araip.5883S, Araip.58ESP, Araip.58PH8, Araip.59E1I, Araip.59L2B, Araip.5C47R, Araip.5F7WE, Araip.5GM3X, Araip.5J54K, Araip.5KN79, Araip.5M853, Araip.5MF6L, Araip.5P7RG, Araip.5Q0QX, Araip.5SE4P, Araip.5TB6K, Araip.5Y1M2, Araip.5YG6R, Araip.609AA, Araip.60E4I, Araip.6125S, Araip.61HR0, Araip.61T02,
Araip.63JS7, Araip.64G4K, Araip.65II6, Araip.65N5L, Araip.664WZ, Araip.66LLC, Araip.66S40, Araip.66VDA, Araip.66Z8G, Araip.674KL, Araip.67C1Y, Araip.67MRU, Araip.6811R, Araip.68SYR, Araip.68XIP, Araip.69F5Y, Araip.69GAG, Araip.69QRE, Araip.6A4TW, Araip.6D36H, Araip.6E3GQ, Araip.6H516, Araip.6K2ZY, Araip.6M62W, Araip.6M76J,
Araip.6NZ59, Araip.6PJ8B, Araip.6PN0N, Araip.6QS7I, Araip.6VR42, Araip.6X1MS, Araip.6ZY89, Araip.71AFM, Araip.71YD3, Araip.72QU0, Araip.741WX, Araip.750HF, Araip.75B5J, Araip.75CSJ, Araip.75JSS, Araip.75MZ6, Araip.77C94, Araip.78IC0, Araip.79B36, Araip.7C9L6, Araip.7C9NC, Araip.7DL1X, Araip.7F9AX, Araip.7GA3X, Araip.7HH1H,
Araip.7I55R, Araip.7K2HV, Araip.7K2XW, Araip.7K8EP, Araip.7KT8S, Araip.7L4UM, Araip.7N99V, Araip.7P43X, Araip.7R9ES, Araip.7SI6U, Araip.7SQ81, Araip.7U990, Araip.7V2M5, Araip.7V9IN, Araip.7YB9B, Araip.8074I, Araip.80B25, Araip.80EK5, Araip.80Y3N, Araip.81HX1, Araip.8213F, Araip.82RL7, Araip.85GCH, Araip.85GW5, Araip.85GZD,
Araip.8660K, Araip.86AI0, Araip.872NE, Araip.87JZI, Araip.87M6M, Araip.87Q27, Araip.88WSL, Araip.89MY9, Araip.8B7U9, Araip.8BB4D, Araip.8CB5H, Araip.8D2WZ, Araip.8E4MC, Araip.8F6W2, Araip.8G34G, Araip.8G6TI, Araip.8H3LV, Araip.8IF0M, Araip.8J1NS, Araip.8J6CU, Araip.8JT7F, Araip.8L8QE, Araip.8M10I, Araip.8MC16, Araip.8NG38,
Araip.8Q1EL, Araip.8Q4R4, Araip.8U45C, Araip.8YU29, Araip.90WI8, Araip.913KX, Araip.92AJE, Araip.92BTQ, Araip.92EUJ, Araip.94H7R, Araip.95IJ3, Araip.97XAF, Araip.98N5S, Araip.993UZ, Araip.99I63, Araip.99PM4, Araip.9AX2L, Araip.9D01R, Araip.9D9NU, Araip.9H5ME, Araip.9I6MP, Araip.9IQ70, Araip.9J3XI, Araip.9JX5T, Araip.9K3A2,
Araip.9K8IZ, Araip.9M0VE, Araip.9M15N, Araip.9P522, Araip.9R5TW, Araip.9RU7M, Araip.9SX61, Araip.9TP6E, Araip.9U0EZ, Araip.9U9XF, Araip.9VV1K, Araip.9W5LE, Araip.9X99T, Araip.9X9AL, Araip.9ZI1I, Araip.9ZV2X, Araip.A0JPB, Araip.A11BW, Araip.A1KWI, Araip.A1X3R, Araip.A1XK8, Araip.A58ZT, Araip.A5V7C, Araip.A5Z2M, Araip.A6F54,
Araip.A6R8X, Araip.A7AX2, Araip.A7H6K, Araip.A8S33, Araip.A8VXL, Araip.A8Y1N, Araip.AAI0P, Araip.AFT1V, Araip.AGG73, Araip.AL44I, Araip.AP8LU, Araip.AQ014, Araip.AR8PA, Araip.ATP0U, Araip.AU1XF, Araip.AU4RC, Araip.B0DA9, Araip.B0DLA, Araip.B0ISR, Araip.B0RQS, Araip.B1MAT, Araip.B2B7T, Araip.B37W0, Araip.B3H24, Araip.B4DCW,
Araip.B8RZP, Araip.BC99A, Araip.BCA1E, Araip.BF05V, Araip.BF9RD, Araip.BFM45, Araip.BG1YH, Araip.BHA1Z, Araip.BHV1A, Araip.BII8M, Araip.BIL3Y, Araip.BIY7X, Araip.BJU74, Araip.BKS1A, Araip.BNK4F, Araip.BR51T, Araip.BR64V, Araip.BVD21, Araip.BXK4L, Araip.BZ4NA, Araip.BZ6KT, Araip.C1B56, Araip.C1EVE, Araip.C1KC3, Araip.C20VH,
Araip.C2ULI, Araip.C2XFC, Araip.C2Y44, Araip.C34P5, Araip.C3S8B, Araip.C53V2, Araip.C6CNQ, Araip.C6EWH, Araip.C70HN, Araip.C7K4J, Araip.C7XEG, Araip.C8WKU, Araip.C9ZKH, Araip.CAF5B, Araip.CAI3H, Araip.CBT0Y, Araip.CEW5G, Araip.CF2W6, Araip.CFU6K, Araip.CG626, Araip.CG9IF, Araip.CJ248, Araip.CJH9T, Araip.CK179, Araip.CK3U3,
Araip.CK739, Araip.CN7AM, Araip.CNS24, Araip.CPB88, Araip.CQW3Z, Araip.CRY2M, Araip.CS91E, Araip.CSD26, Araip.CV75M, Araip.CXB00, Araip.CY2HW, Araip.CZ54N, Araip.D1B1C, Araip.D2DBJ, Araip.D2M95, Araip.D2YT9, Araip.D3EXS, Araip.D61N3, Araip.D820P, Araip.D8BPB, Araip.D8K5Y, Araip.D8XCD, Araip.D9ILI, Araip.D9NVL, Araip.DB4YJ,
Araip.DB7VH, Araip.DBW8P, Araip.DC1Z1, Araip.DG5P9, Araip.DH7HI, Araip.DIQ3Q, Araip.DK9DJ, Araip.DM145, Araip.DNL7I, Araip.DR8ZD, Araip.DT0PI, Araip.DTY0F, Araip.DVM5C, Araip.DXU98, Araip.DY239, Araip.DZ3W8, Araip.E0XSD, Araip.E18N6, Araip.E1NZL, Araip.E24Q0, Araip.E2JWL, Araip.E31CJ, Araip.E3728, Araip.E3VCI, Araip.E51LL,
Araip.E5NHA, Araip.E6220, Araip.E7852, Araip.E7TT5, Araip.E8ET3, Araip.E8I2J, Araip.E8X3Y, Araip.EG0WJ, Araip.EG6E5, Araip.EH7D6, Araip.EI66G, Araip.EJZ00, Araip.EKC8G, Araip.EKV5P, Araip.EM9HZ, Araip.EN37W, Araip.ENB6Y, Araip.EP0SE, Araip.EQA46, Araip.ERJ79, Araip.ERZ5M, Araip.EVL3M, Araip.EW0MC, Araip.EX6Z4, Araip.EZ6WD,
Araip.EZA2N, Araip.F0XBV, Araip.F1QDC, Araip.F25RI, Araip.F29GY, Araip.F3F2F, Araip.F47JU, Araip.F5H9F, Araip.F5RB3, Araip.F5ZQ4, Araip.F6824, Araip.F6GTX, Araip.F77JF, Araip.F836A, Araip.F86X8, Araip.F8FTM, Araip.F9HUY, Araip.FB3GC, Araip.FC5PA, Araip.FGD23, Araip.FGY3Y, Araip.FK755, Araip.FKP6C, Araip.FLA0E, Araip.FM4II,
Araip.FN0M9, Araip.FR39D, Araip.FR6JP, Araip.FS20H, Araip.FSR01, Araip.FUG09, Araip.FWI8K, Araip.FXK0T, Araip.FZT59, Araip.G07GI, Araip.G19NJ, Araip.G1GMX, Araip.G1YTA, Araip.G4AXZ, Araip.G4PE5, Araip.G4TIU, Araip.G4U9V, Araip.G60FY, Araip.G7PZ9, Araip.G7Z10, Araip.G982V, Araip.G992G, Araip.G9AT5, Araip.GB1RP, Araip.GC2RS,
Araip.GC64A, Araip.GDB1C, Araip.GEB4W, Araip.GGP20, Araip.GHY0P, Araip.GI3ES, Araip.GIP59, Araip.GL06B, Araip.GLD4G, Araip.GM6C7, Araip.GMJ7H, Araip.GMN62, Araip.GTA70, Araip.GTR7Z, Araip.GVH2B, Araip.GVI8N, Araip.GVS5J, Araip.GY0P0, Araip.GZ79T, Araip.H04YZ, Araip.H05LU, Araip.H101I, Araip.H244F, Araip.H2JA3, Araip.H37D8,
Araip.H3SC7, Araip.H5LMW, Araip.H5M7Y, Araip.H63VP, Araip.H6BDK, Araip.H8FLS, Araip.H8W0A, Araip.H9IW2, Araip.HA1N2, Araip.HD07R, Araip.HF3MP, Araip.HFG0I, Araip.HFQ8C, Araip.HGD3E, Araip.HGI6C, Araip.HHC55, Araip.HIJ9F, Araip.HJD15, Araip.HQ9VR, Araip.HSY5N, Araip.HUC28, Araip.HX3N0, Araip.HZ9KC, Araip.I1815, Araip.I19GZ,
Araip.I2QM4, Araip.I3Y6R, Araip.I42G5, Araip.I4KCL, Araip.I5WRQ, Araip.I5YGD, Araip.I63B3, Araip.I6KFJ, Araip.I7LMT, Araip.I94V5, Araip.IBG9E, Araip.IBP1X, Araip.ID2FX, Araip.ID57Z, Araip.IDV7Z, Araip.IE3S4, Araip.II1EI, Araip.IJ0FX, Araip.IJ9F5, Araip.IJN9D, Araip.IK3M2, Araip.IL0KC, Araip.IN643, Araip.IP8F5, Araip.IPV2S,
Araip.IS8T3, Araip.ITE5C, Araip.IU7TG, Araip.IV0J9, Araip.IZ27R, Araip.J0KBV, Araip.J0SSB, Araip.J20VF, Araip.J6D06, Araip.J7ALH, Araip.J8JRL, Araip.J8WL7, Araip.J8YUW, Araip.JAU44, Araip.JB3H0, Araip.JD5VD, Araip.JDU83, Araip.JEH3U, Araip.JEN04, Araip.JFJ1E, Araip.JFK7U, Araip.JG6CB, Araip.JG79U, Araip.JH1AW, Araip.JH5EH,
Araip.JKN6K, Araip.JM3RT, Araip.JR3QJ, Araip.JR7JD, Araip.JRQ56, Araip.JRS7H, Araip.JS7FE, Araip.JSE66, Araip.JU295, Araip.JV5S5, Araip.JW8ZC, Araip.JWL7L, Araip.JXN07, Araip.K0CYD, Araip.K1MSZ, Araip.K2NLH, Araip.K30XV, Araip.K37W3, Araip.K3EFY, Araip.K4VGI, Araip.K58X9, Araip.K5BLV, Araip.K5E9Q, Araip.K5VKJ, Araip.K6B0A,
Araip.K6Q3Y, Araip.K79DU, Araip.K7ZDH, Araip.KBU2Q, Araip.KD0LL, Araip.KEZ9T, Araip.KF2FW, Araip.KF8QF, Araip.KH9KQ, Araip.KKI42, Araip.KL1XX, Araip.KL306, Araip.KLZ0I, Araip.KNL8J, Araip.KQ45Q, Araip.KQP8V, Araip.KTB45, Araip.KUX8J, Araip.KV06V, Araip.KVV1P, Araip.KW8H9, Araip.KWC0F, Araip.L0EI1, Araip.L0ILA, Araip.L11FI,
Araip.L1MJA, Araip.L1QD7, Araip.L41H9, Araip.L5CJ5, Araip.L5QLD, Araip.L7GWC, Araip.L8U1N, Araip.L9HT2, Araip.LAZ1T, Araip.LAZ31, Araip.LBW0X, Araip.LBX9K, Araip.LBY97, Araip.LC3XS, Araip.LEP4V, Araip.LGC2Q, Araip.LH96N, Araip.LK7AJ, Araip.LQQ2K, Araip.LR314, Araip.LTD8F, Araip.LUP74, Araip.LUT50, Araip.LUZ5E, Araip.LVU98,
Araip.LVU9Z, Araip.LX8S6, Araip.LY5JJ, Araip.LZ7TV, Araip.M15X7, Araip.M1B8E, Araip.M1YMA, Araip.M2271, Araip.M2EF2, Araip.M2GWH, Araip.M2HVA, Araip.M32YC, Araip.M37KP, Araip.M3BQV, Araip.M3GRQ, Araip.M4152, Araip.M5E56, Araip.M6QF5, Araip.M6SSE, Araip.M6WYG, Araip.M7E1H, Araip.M7Q29, Araip.M9WMF, Araip.MA4PK, Araip.ME03U,
Araip.MF2TI, Araip.MF9TE, Araip.MIL8Q, Araip.MJ8JV, Araip.MKK8M, Araip.MKP94, Araip.MKS2J, Araip.MR2TJ, Araip.MR753, Araip.MW2PE, Araip.MWB9H, Araip.MY3XD, Araip.MY99A, Araip.MZY1H, Araip.N0DTV, Araip.N0NQI, Araip.N1KVL, Araip.N253Z, Araip.N272T, Araip.N2CZD, Araip.N2G5P, Araip.N37QM, Araip.N38KY, Araip.N3G6M, Araip.N4LT7,
Araip.N54GH, Araip.N5EVR, Araip.N5FE3, Araip.N7IGZ, Araip.N80VQ, Araip.N9WCD, Araip.NCB88, Araip.NHB47, Araip.NHN1D, Araip.NIV96, Araip.NJ5PC, Araip.NKQ1H, Araip.NLK27, Araip.NML6W, Araip.NMM8V, Araip.NNT6D, Araip.NP0E3, Araip.NP2I4, Araip.NQY2X, Araip.NU2XV, Araip.NV4Z5, Araip.NV83U, Araip.NW0WD, Araip.NX83U, Araip.NYY6P,
Araip.NZ5TE, Araip.NZH0U, Araip.P2BEY, Araip.P2S3T, Araip.P3AY9, Araip.P3GYJ, Araip.P4Q4E, Araip.P53QL, Araip.P55C3, Araip.P5GSM, Araip.P6XMU, Araip.PA4LD, Araip.PAJ8C, Araip.PB55B, Araip.PB567, Araip.PC6TH, Araip.PC89C, Araip.PCB11, Araip.PDS2Q, Araip.PE3Y1, Araip.PEK5S, Araip.PF19Z, Araip.PF6UI, Araip.PF9C2, Araip.PFR0R,
Araip.PG7W4, Araip.PGL49, Araip.PGQ7W, Araip.PH2FC, Araip.PHQ92, Araip.PK50H, Araip.PKI4P, Araip.PR65P, Araip.PSL8C, Araip.PU0FS, Araip.PU4MC, Araip.PZ1BD, Araip.PZ6AQ, Araip.PZC9Q, Araip.Q0183, Araip.Q0NRR, Araip.Q0R4V, Araip.Q0T8K, Araip.Q1JY0, Araip.Q1XVU, Araip.Q2Z6R, Araip.Q4PPE, Araip.Q5431, Araip.Q5U4J, Araip.Q5YJ3,
Araip.Q64T1, Araip.Q65SS, Araip.Q6KXG, Araip.Q6R65, Araip.Q7QMB, Araip.Q865J, Araip.Q896X, Araip.QEB3W, Araip.QF21H, Araip.QGU80, Araip.QJ6DW, Araip.QKC0U, Araip.QND3Z, Araip.QP2V9, Araip.QP89C, Araip.QRE1W, Araip.QRK37, Araip.QU0S7, Araip.QU8Y1, Araip.QW087, Araip.QZ7KK, Araip.R0QS3, Araip.R1AW2, Araip.R1DKZ, Araip.R1FST,
Araip.R1G22, Araip.R1QGC, Araip.R2MVZ, Araip.R32EF, Araip.R39EK, Araip.R3TVX, Araip.R6I9S, Araip.R6SRV, Araip.R8SCL, Araip.R8WCI, Araip.R93ZB, Araip.R9IM6, Araip.RA8PB, Araip.RB7C2, Araip.RBV5T, Araip.RDY0K, Araip.RE11A, Araip.RE7WG, Araip.RE86H, Araip.RFU5U, Araip.RH7P8, Araip.RKC4S, Araip.RL2FG, Araip.RL3D3, Araip.RM5G5,
Araip.RMX8U, Araip.RP0ET, Araip.RSM1K, Araip.RWJ5V, Araip.RWW1V, Araip.RYB1C, Araip.RZ5RS, Araip.S1TXU, Araip.S2EC0, Araip.S2EF1, Araip.S2MVC, Araip.S32DX, Araip.S32V5, Araip.S3E5L, Araip.S3EH1, Araip.S4KNL, Araip.S4N8U, Araip.S4R2R, Araip.S51EU, Araip.S5AXP, Araip.S5MPL, Araip.S5Q3A, Araip.S5V38, Araip.S6QYA, Araip.S7427,
Araip.S7NNV, Araip.S7W9X, Araip.S8M2R, Araip.S94FA, Araip.S95J4, Araip.SB1US, Araip.SD3NU, Araip.SE9DS, Araip.SF964, Araip.SFD3C, Araip.SG3MB, Araip.SG870, Araip.SH9B1, Araip.SID2L, Araip.SJW9P, Araip.SK3SZ, Araip.SKG82, Araip.SKR9D, Araip.SL0IV, Araip.SLU04, Araip.SM08A, Araip.SM0KE, Araip.SMI4I, Araip.SMQ66, Araip.SNH3H,
Araip.SQW86, Araip.SS4HT, Araip.SSU86, Araip.T09RD, Araip.T1NAP, Araip.T1WVL, Araip.T2RUM, Araip.T3MTJ, Araip.T4ETY, Araip.T4NSI, Araip.T69DJ, Araip.T6FRX, Araip.T6WQQ, Araip.T7RN5, Araip.T90L8, Araip.T9AGH, Araip.TAJ62, Araip.TAN4A, Araip.TCC2K, Araip.TD5L2, Araip.TE0TX, Araip.TE1P2, Araip.TF2XM, Araip.TG23L, Araip.TGK8L,
Araip.TH8CG, Araip.TJT8F, Araip.TLW99, Araip.TP8E7, Araip.TQ3UR, Araip.TQN5A, Araip.TRI8J, Araip.TRR5D, Araip.TSC1G, Araip.TT3Z4, Araip.TTH10, Araip.TTH4T, Araip.TU273, Araip.TVP4Z, Araip.TXC1J, Araip.TZ8YL, Araip.U07PR, Araip.U0GR3, Araip.U0RGK, Araip.U15G0, Araip.U1VAJ, Araip.U20S9, Araip.U2A53, Araip.U2KEA, Araip.U3WWR,
Araip.U4S44, Araip.U59JY, Araip.U74UJ, Araip.U752E, Araip.U7HDR, Araip.U7YWR, Araip.U7Z2K, Araip.U8SW2, Araip.UB71V, Araip.UB7JK, Araip.UBF68, Araip.UD7RQ, Araip.UHM0G, Araip.UKG53, Araip.UN40W, Araip.UR767, Araip.USD90, Araip.UTZ6Y, Araip.UVA5N, Araip.UW7I0, Araip.V03QF, Araip.V05JV, Araip.V29F9, Araip.V2ZM1, Araip.V37MH,
Araip.V3GZS, Araip.V3I23, Araip.V5VSU, Araip.V7HEJ, Araip.V7P4G, Araip.V7VQU, Araip.V8EYX, Araip.V8ILA, Araip.V90TX, Araip.VA01H, Araip.VB2WC, Araip.VC1PN, Araip.VG1UA, Araip.VJB81, Araip.VL06X, Araip.VLB39, Araip.VN0JI, Araip.VS9P5, Araip.VT49U, Araip.VVB3A, Araip.VW0LP, Araip.VZW7E, Araip.W0MG3, Araip.W1INL, Araip.W2QM3,
Araip.W3BZX, Araip.W48V2, Araip.W50YA, Araip.W6JMB, Araip.W6ZVI, Araip.W7VQM, Araip.W8G5F, Araip.W9CUP, Araip.WD0AG, Araip.WE8AY, Araip.WF0M2, Araip.WG8PF, Araip.WKG50, Araip.WL13N, Araip.WL5P9, Araip.WP8L7, Araip.WP8Q7, Araip.WQ67S, Araip.WQD0Q, Araip.WR84Y, Araip.WT5FY, Araip.WW2W4, Araip.WWE5Q, Araip.WWE9M, Araip.WY5JN,
Araip.WYT35, Araip.X0LRL, Araip.X2670, Araip.X2LP4, Araip.X2W73, Araip.X443P, Araip.X4I37, Araip.X4N9F, Araip.X635E, Araip.X7I64, Araip.X7ILV, Araip.X7P83, Araip.X7Z10, Araip.X8MMD, Araip.X8TW3, Araip.X9MCL, Araip.X9PEU, Araip.XA6QM, Araip.XB2RF, Araip.XD31F, Araip.XE9VH, Araip.XF159, Araip.XI1AM, Araip.XI9UR, Araip.XJ0Z4,
Araip.XM188, Araip.XMH4N, Araip.XND06, Araip.XNS39, Araip.XP5VQ, Araip.XPE0S, Araip.XR1MP, Araip.XRI34, Araip.XSE9C, Araip.XT7UB, Araip.XT8ZN, Araip.XVI7X, Araip.XXV1L, Araip.XY6DA, Araip.XY97A, Araip.Y12VP, Araip.Y1DIL, Araip.Y2RPP, Araip.Y5APX, Araip.Y5VT5, Araip.Y6DDE, Araip.Y6FTL, Araip.Y6P2P, Araip.Y6W0P, Araip.Y74Z9,
Araip.Y8BCN, Araip.Y9AEW, Araip.YBY9J, Araip.YC14V, Araip.YCI5J, Araip.YE19N, Araip.YE8NX, Araip.YGW6A, Araip.YHZ7S, Araip.YJY2H, Araip.YK09Y, Araip.YK49R, Araip.YK7WR, Araip.YMT1Q, Araip.YRA5M, Araip.YS13X, Araip.YS3X1, Araip.YS9FA, Araip.YT5PH, Araip.YT9BF, Araip.YZ3PK, Araip.Z17SR, Araip.Z1R94, Araip.Z35UT, Araip.Z39NZ,
Araip.Z3JP5, Araip.Z3L1S, Araip.Z436N, Araip.Z4PZR, Araip.Z50CZ, Araip.Z5G6Y, Araip.Z7AHD, Araip.Z7RLS, Araip.Z8ES3, Araip.Z8RFN, Araip.ZB9EL, Araip.ZC0IV, Araip.ZC7KD, Araip.ZCE2V, Araip.ZDT79, Araip.ZE869, Araip.ZGK4D, Araip.ZH9GA, Araip.ZI03B, Araip.ZLC7F, Araip.ZLV6B, Araip.ZM608, Araip.ZM731, Araip.ZMB5P, Araip.ZPW0R,
Araip.ZQ5XU, Araip.ZQB6E, Araip.ZR973, Araip.ZSM5V, Araip.ZUI4X, Araip.ZV06F, Araip.ZVU0Z, Araip.ZY79X, Araip.ZZ5S6, Araip.ZZ77A

Targets with a motif in a conserved element (1631):
Araip.M7FAH, Araip.05CR0, Araip.QW4F4, Araip.8L8DB, Araip.U7RIW, Araip.P3W82, Araip.N6ASA, Araip.AU62L, Araip.GJ5QE, Araip.E26HH, Araip.G9XAZ, Araip.L0DD2, Araip.29PU4, Araip.1M4GL, Araip.Y3MEG, Araip.8WT36, Araip.11TYZ, Araip.R4ECT, Araip.86LYL, Araip.Q0ACF, Araip.DRA2Q, Araip.BVK02, Araip.JBD0U, Araip.C7RM4, Araip.33H23,
Araip.0PS9V, Araip.C8XD3, Araip.BH7A1, Araip.U1NLD, Araip.DL0AE, Araip.0E20A, Araip.B4VYR, Araip.X9ZVN, Araip.GTX28, Araip.ZEQ62, Araip.BSL13, Araip.WP0UJ, Araip.D0YN7, Araip.I3S7Y, Araip.HXP7F, Araip.2G3MC, Araip.YYL10, Araip.Y7ENC, Araip.XB73L, Araip.5Q91Q, Araip.LVU2P, Araip.155L3, Araip.CE9BB, Araip.W2ENF, Araip.KS3PS,
Araip.JB4W9, Araip.E4DEU, Araip.GXP3N, Araip.DM29G, Araip.XU8SC, Araip.2X9U0, Araip.T7036, Araip.ZWD56, Araip.FNA76, Araip.LQZ6P, Araip.K0390, Araip.49M9V, Araip.1196H, Araip.T3E7Q, Araip.WM59G, Araip.84AZS, Araip.38LZ0, Araip.75B8T, Araip.86BSW, Araip.R7K2T, Araip.WW4BP, Araip.B4PWA, Araip.YH2FD, Araip.SVY57, Araip.1JZ0D,
Araip.3V6WV, Araip.ANY9A, Araip.471G5, Araip.2R8F4, Araip.4Y8RE, Araip.MMA9E, Araip.FV5CP, Araip.F37EX, Araip.PGY1X, Araip.IP2TA, Araip.554QA, Araip.1SZ7Q, Araip.09B71, Araip.0BU95, Araip.F4E59, Araip.G33UP, Araip.65H6H, Araip.6FU1K, Araip.L0PRC, Araip.ZZ0CE, Araip.K5IQ5, Araip.15K52, Araip.6PA6C, Araip.G0DUZ, Araip.26B5V,
Araip.H09FU, Araip.PD8AI, Araip.FD85Q, Araip.93JWP, Araip.B2CZH, Araip.L434T, Araip.I2GG6, Araip.2VS8Q, Araip.FZQ92, Araip.LB2IX, Araip.FC81I, Araip.1S998, Araip.CEI9B, Araip.PH0DH, Araip.E2PG2, Araip.J49D4, Araip.KL8XY, Araip.2E5U0, Araip.V7Z56, Araip.PVK7D, Araip.K9BQM, Araip.3M4BC, Araip.4TG4W, Araip.IB499, Araip.71WMA,
Araip.DHN5F, Araip.3VS2F, Araip.I3Z8V, Araip.V805U, Araip.LT49G, Araip.KUG5H, Araip.132QM, Araip.H27NU, Araip.03Q00, Araip.95X62, Araip.AZN8Q, Araip.V2R6Y, Araip.W7WHZ, Araip.WVH6X, Araip.G8F4I, Araip.5YM5M, Araip.U5NKT, Araip.8195A, Araip.B5ME0, Araip.T41UH, Araip.B6AEB, Araip.B7FVT, Araip.CSV1L, Araip.D1KQ3, Araip.92Q2X,
Araip.C5DFH, Araip.Y7BAF, Araip.Y8JCL, Araip.ZI6SJ, Araip.RG230, Araip.UN8CP, Araip.0S3JI, Araip.KX9AL, Araip.5MH5W, Araip.C22FF, Araip.RJ1BI, Araip.H1S6Z, Araip.24HPG, Araip.7F15I, Araip.Q0UU1, Araip.UX456, Araip.235AB, Araip.G4WJC, Araip.659LA, Araip.8U5LD, Araip.67EC7, Araip.618IQ, Araip.NP2N9, Araip.HEW13, Araip.8U10R,
Araip.LW1G4, Araip.GGM4B, Araip.60R67, Araip.JQ4TL, Araip.R1BCW, Araip.X1ZFJ, Araip.DA59X, Araip.QI7I6, Araip.3CL97, Araip.FMD15, Araip.9HW4M, Araip.VD8PY, Araip.V9Y8M, Araip.445G9, Araip.660FN, Araip.CL35K, Araip.DR0W7, Araip.W013V, Araip.QR5SQ, Araip.1S689, Araip.10BCN, Araip.DZ2SG, Araip.RRZ48, Araip.FG09W, Araip.V3SRF,
Araip.L8J5G, Araip.BI7J8, Araip.E5PIG, Araip.84GTS, Araip.G6AMH, Araip.KPA97, Araip.IML8N, Araip.N8BN3, Araip.W08NK, Araip.82DPQ, Araip.R617Q, Araip.N6QX9, Araip.96IDH, Araip.VLF9V, Araip.CM89P, Araip.V0S9Z, Araip.0HS5R, Araip.95Z6M, Araip.1U1PJ, Araip.CWJ8Y, Araip.K4QIB, Araip.LMI31, Araip.V57W5, Araip.8S6E6, Araip.1897A
